A KEGG organism pathway
Organism: Streptomyces griseoaurantiacus (Prokaryotes > Bacteria > Actinomycetota > Streptomyces)
Derived from the reference map by orthology, which does not show that the pathway is active here.
Only part of this genome's gene assignments is listed here.

Reactions
dTDP-6-deoxy-beta-L-talose <=> dTDP-L-rhamnose (R10279, EC 5.1.3.25). Catalysed by dTDP-L-rhamnose 4-epimerase: V9K83_01820.

This pathway is Polyketide sugar unit biosynthesis - Streptomyces griseoaurantiacus.
KEGG pathway sgrs00523
Class: Metabolism > Metabolism of terpenoids and polyketides
